L-valine biosynthesis in Streptomyces noursei

Class: Amino-acid biosynthesis. Proteins placed by automatic annotation (unreviewed entries).

Sub-pathway: L-valine from pyruvate
Step 1 of 4: acetolactate synthase (EC 2.2.1.6). Genes: AOB60_33215 (A0A2N8PCS5), AOB60_33220 (A0A2N8PCS6)
  2 pyruvate + H(+) = (2S)-2-acetolactate + CO2 [RHEA:25249]
Step 2 of 4: ketol-acid reductoisomerase (NADP(+)) (EC 1.1.1.86); ketol-acid reductoisomerase [NAD(P)(+)] (EC 1.1.1.383). Genes: ilvC (AOB60_33210, A0A2N8PCR6)
  (2R)-2,3-dihydroxy-3-methylbutanoate + NADP(+) = (2S)-2-acetolactate + NADPH + H(+) [RHEA:22068]
  (2R,3R)-2,3-dihydroxy-3-methylpentanoate + NADP(+) = (S)-2-ethyl-2-hydroxy-3-oxobutanoate + NADPH + H(+) [RHEA:13493]
Step 3 of 4: dihydroxy-acid dehydratase (EC 4.2.1.9). Genes: ilvD (AOB60_38810, A0A2N8P725)
  (2R,3R)-2,3-dihydroxy-3-methylpentanoate = (S)-3-methyl-2-oxopentanoate + H2O [RHEA:27694]
  (2R)-2,3-dihydroxy-3-methylbutanoate = 3-methyl-2-oxobutanoate + H2O [RHEA:24809]
Step 4 of 4: branched-chain-amino-acid transaminase (EC 2.6.1.42). Genes: AOB60_31765 (A0A2N8PC20), AOB60_33160 (A0A2N8PCR8)
  L-isoleucine + 2-oxoglutarate = (S)-3-methyl-2-oxopentanoate + L-glutamate [RHEA:24801]
  L-leucine + 2-oxoglutarate = 4-methyl-2-oxopentanoate + L-glutamate [RHEA:18321]
  L-valine + 2-oxoglutarate = 3-methyl-2-oxobutanoate + L-glutamate [RHEA:24813]
